Pathway: Viral life cycle - HIV-1 - Cronobacter malonaticus LMG 23826
KEGG pathway cmj03250
Organism: Cronobacter malonaticus LMG 23826 (Prokaryotes > Bacteria > Enterobacteria > Cronobacter)
Derived from the reference map by orthology, which does not show that the pathway is active here.
Class: Genetic Information Processing > Information processing in viruses

## Genes
- AFK66_001530: peptidylprolyl isomerase [K03767; EC 5.2.1.8]
